Organism: Halalkalibacter krulwichiae. Proteins placed by automatic annotation (unreviewed entries).

Sub-pathway: pimeloyl-CoA from pimelate
Step 1 of 1: 6-carboxyhexanoate--CoA ligase (EC 6.2.1.14). Genes: bioW (BkAM31D_02740, A0A1X9M5Y2)
  heptanedioate + ATP + CoA = 6-carboxyhexanoyl-CoA + AMP + diphosphate [RHEA:14781]

Pathway: pimeloyl-CoA biosynthesis (metabolic intermediate metabolism) in Halalkalibacter krulwichiae.
